A KEGG organism pathway
Organism: Hyalella azteca (Eukaryotes > Animals > other Arthropods > Crustaceans)
Derived from the reference map by orthology, which does not show that the pathway is active here.

[Genes]
Ide (108668955): insulin-degrading enzyme-like [K01408; EC 3.4.24.56]
Lerp (108675894): cation-independent mannose-6-phosphate receptor isoform X1 [K06564]

Name of this pathway: Virion - Herpesvirus - Hyalella azteca
KEGG pathway hazt03266
Class: Genetic Information Processing > Information processing in viruses
